# miR-181-5p (seed ACAUUCA)

Organism: Rattus norvegicus
Source: TargetScanHuman 8.0
Method: default predictions from seed matches in 3' UTRs; a lower score predicts stronger repression; sites lie in this species' sequence aligned to the human 3' UTR, and genes are matched by the human symbol

Members: rno-miR-181a-5p AACAUUCAACGCUGUCGGUGAGU; rno-miR-181b-5p AACAUUCAUUGCUGUCGGUGGGU; rno-miR-181c-5p AACAUUCAACCUGUCGGUGAGU; rno-miR-181d-5p AACAUUCAUUGUUGUCGGUGGGU

Cumulative weighted context++ score -0.4 or lower (33):
- Adam11 (ADAM metallopeptidase domain 11)
- Bend3 (BEN domain containing 3)
- Bhlhe40 (basic helix-loop-helix family, member e40)
- Bloc1s6 (biogenesis of lysosomal organelles complex 1 subunit 6)
- C7orf41
- Chic1 (cysteine-rich hydrophobic domain 1)
- CTD-2228K2.5
- E2f5 (E2F transcription factor 5)
- Esm1 (endothelial cell-specific molecule 1)
- Gabra1 (gamma-aminobutyric acid type A receptor subunit alpha 1)
- Gskip (GSK3B interacting protein)
- Hoxa11 (homeobox A11)
- Il1a (interleukin 1 alpha)
- Ippk (inositol-pentakisphosphate 2-kinase)
- Klf6 (KLF transcription factor 6)
- Klhl2 (kelch-like family member 2)
- Lif (LIF, interleukin 6 family cytokine)
- Lmo3 (LIM domain only 3)
- Osbpl3 (oxysterol binding protein-like 3)
- Phip (PHIP subunit of CUL4-Ring ligase complex)
- Pi4k2b (phosphatidylinositol 4-kinase type 2 beta)
- Pnrc2 (proline-rich nuclear receptor coactivator 2)
- Prkcd (protein kinase C, delta)
- Rbbp7 (RB binding protein 7, chromatin remodeling factor)
- Rorb (RAR-related orphan receptor B)
- Slc2a3 (solute carrier family 2 member 3)
- Sowaha (sosondowah ankyrin repeat domain family member A)
- Tnfrsf11b (TNF receptor superfamily member 11B)
- Zfp36l1 (zinc finger protein 36, C3H type-like 1)
- Zfp62 (zinc finger protein 62)
- Zfp667 (zinc finger protein 667)
- Zik1 (zinc finger protein interacting with K protein 1)
- ZNF256

Score from -0.4 to -0.2 (206):
Ik, Kcnc2, Dusp10, Erh, Cbx7, Slc19a2, Ccar1, Zfp36l2, Zic2, Acap2, Wdr82, Lin28a, Tent4b, Txndc12, Crebrf, Cttnbp2nl, Atp8b2, Slc25a37, Ythdf3, Hnrnpk, Epc2, Spry4, Tnfaip1, Rlf, Slitrk1,
Ppp1r2, Pdia6, AL590483.1, St8sia4, Igsf11, Arsj, Lrig2, Plpp3, Ssx2ip, Tnf, Tox, Esr1, Plcl2, Calm1, Nr6a1, Brd1, Pcnp, Zbtb7a, Rnf145, Dlgap2, Rbm25, Snn, Vsx1, Igf2bp2, Nkain2,
Btla, Cdon, Adamts5, Atp2b1, Msantd3, Taf9b, Zfp655, Rps6ka6, Klf15, Ddit4, Rassf1, Lclat1, Sema4g, Emx2, Zdhhc7, Phlda1, Zfand6, Unc5a, Pitx2, Rps6kb1, Tgif2, Sirt1, Fhip1b, Adamts18, Plag1,
Rad23b, Nipal4, Clip1, Hoxa1, Slc35f3, Ctdspl, Lhx9, Hspa5, KIAA0195, Ksr1, Arf6, Heca, Btbd3, Synpr, Six2, Fign, Pdap1, Cbx4, Npepps, S1pr1, Ccnj, Tmem165, Pknox2, Cd69, Ado,
Cd4, Nrxn1, Akt3, Col16a1, Ss18l1, Map3k10, Ets1, ZNF449, Schip1, Ttc39a, Ddx3y, Ccn1, Hoxc8, Fam3c, Metap2, Nln, Map3k3, Tmem178b, Nptn, Drd1, IQCJ-SCHIP1, Sertad2, Mtpn, Rspo2, Scoc,
Zfand5, Lmo1, ZNF800, Acta2, Prox1, Camkk1, Pax5, Prima1, Rab8b, Atp1b1, AC012215.1, Hlf, Adgrb3, Slc5a7, Jdp2, Itgb8, Gnao1, Med26, Dram1, Sh2b3, Trim71, Tsc22d2, Usp33, Sin3b, Ipo8,
Crebzf, Ap1ar, Snai2, Sall4, Ythdc2, Trim2, Marchf11, Nexmif, Mb21d2, Gmps, Sgpp1, Dnajc13, Usp42, Hsp90b1, Mboat2, Dek, Derl1, Lrba, Tcf7l2, Pkn2, Cpeb4, Hexim1, Evi2a, Elavl4, Rab30,
Nova1, Specc1l, Hoxb8, Txndc5, Lrrc32, Gpsm1, Cblb, Fbxo33, Bcl2l11, Ppp3r1, Clvs1, Rassf8, Zfp78, Tbc1d4, Srpk2, Flt1, Dnaja4, Eif4a2, Rnf182, Arhgef3, Carm1, Siral2, Dcun1d1, Prox2, Entpd6,
Samhd1, Baz2b, Rbm47, Crybg3, Cnr1, Ubp1

Score weaker than -0.2, or not scored (731):
Ran, Septin8, Phox2b, Uba6, Zbtb34, Tbl1xr1, Tanc2, Anapc16, Stim2, Eif4e3, Robo2, Shroom3, Pcdha2, Whamm, Ptpre, Kcnq5, Megf9, Slc35g1, B4galt1, Xylt1, Gatc, Arl5a, Fos, Pcdha6, Samd4a,
Kat2b, Asic1, Tm9sf3, Fndc3a, Mapre2, Strn, Metap1, Ccdc85a, Iqgap2, Dock10, Zbtb43, Pcdha4, Vgll4, Slitrk4, Rab11fip2, Mtx3, Nr1d2, Qser1, Tmem181, Dock4, Wnk3, Jade2, Tmem71, Dcun1d3, Map1a,
Pcdha3, Samd12, Klhl29, Wnt9a, Pafah1b1, Atp2a2, Fam216b, Slc25a25, Wwc1, Grb10, Mlxip, Bicdl1, Septin3, Chd1, KIAA1549L, Trak2, Ptbp3, Sipa1l2, Mamdc2, Pou3f3, MSANTD3-TMEFF1, Ipo5, Lin7c, Mybl1, Nfib,
Unc5d, Tmcc1, Slit1, C1orf50, Cntn4, Bmp3, Il5ra, Nfat5, Kpnb1, Cnot2, Tab3, Chmp3, Mip, Dnajc3, Gid4, Jarid2, Chmp1b, Plekha3, Lrp12, Rassf2, Pik3r3, Mbd2, Ankrd13c, Mtmr9, Itga1,
Mylk, Mier3, Rbm27, Golim4, Kpna4, Bcr, Celsr3, Pcdha5, Hoxb4, Pik3c2a, Klf3, Bhlhe41, Fgfr3, Gjd2, Eln, Adamts1, Rfx2, Rims3, Pwwp2b, Dnajb5, Idh1, Lgi2, Prickle2, Selenoi, Rasl10b,
Grm7, Aftph, Sipa1l1, Gapvd1, Rab6b, Pak4, Arf3, Trank1, Ptpn4, Mideas, Cops2, Ttyh3, Prlr, ZNF207, Birc6, Arih1, Otud4, Ppip5k2, Pbx3, Zc3h6, Phactr2, Nol4, Ctnnd1, Map2k1, Rsf1,
Nacc2, Gpr137c, Phf3, Card11, Tmed4, Map1b, Mef2a, Elp4, Hcn2, Tnrc6b, Itsn1, Psap, Fbxo11, Sowahc, Dync1li2, Ino80d, L1cam, Ube3c, Dnal1, Nkx3-2, Pcdhac2, Faf1, Bptf, Anxa11, Dixdc1,
Gpcpd1, Gdpd1, Ddx3x, Zmynd11, Fryl, Zic3, Rnf150, Greb1l, Aak1, Dazap2, Tm9sf4, Ccnk, Rnf152, Aff1, Wwc2, Pkdcc, Msi2, Clock, Tafa2, Cds2, Senp2, Atf2, Togaram1, Fam13b, Syngr2,
Cyb5b, Nr3c1, Ipmk, Ttl, Arl3, Ifne, Nbea, Ubn2, C6orf62, Erf, Slc8a1, Ptpn9, Ift70a1, Pten, Cbfa2t3, Mospd1, Ncoa2, Cpne2, Mmp14, Man2a1, Egr1, Spire1, Tbpl1, Sema4c, Irs2,
Cdc73, Mcl1, Inpp5a, Maea, Ptpn3, Cmpk2, Cacna2d1, Dmtn, Bnc2, Larp4, Adhfe1, Faxc, Thrb, Zfp704, Nmt2, Trim3, Dgkq, Nmnat3, Hey2, Csnk1g3, Dennd5b, Ubr2, Chrm3, Pdpk1, Cul5,
Tmem151b, Phf2, Lrrfip1, Zbtb41, Pou2f1, Rabgef1, Grid1, Sp1, Kmt2a, Fkbp1a, Mycbp2, Kmt2c, Pde3a, Rufy3, Rgma, Kitlg, Pax9, ZNF664, C2orf69, Usp8, Klhl15, Dnajc21, Sacm1l, Smndc1, Chd7,
Eed, Nhsl2, Cbfa2t2, Rap1a, Tnpo1, Camk2g, Epha7, Nek7, Rimklb, Lrp4, Miga2, Srgap1, Ankrd52, Rcn2, Lrrc8d, Galnt16, Cnot6l, Zfp652, Dip2c, Ttbk1, Homer1, Baz2a, Ttc39b, Ddr2, Tbc1d1,
Kpna1, Dcbld2, Ppp6c, Vkorc1l1, Ankfy1, Igdcc3, Adcy9, TBL1Y, Smap1, Elavl2, Pak5, Fbxl3, Cul3, Ankrd50, Tgfbr3, Dpysl2, Sox5, Tmem87b, En2, Cpd, RP11-644F5.10, Mgat2, Igf2bp3, Agfg1, Atp8b1,
Picalm, Eif2s2, Cdc42bpa, Ppfia1, Naif1, Pias1, Wnk1, Thra, Ccdc92, Wasl, Sel1l, Pum1, Mink1, RNF103-CHMP3, Nptxr, Slc25a53, POM121C, Hipk2, Cxadr, Lpcat1, Ralgapb, AL021546.6, Arnt2, Dusp6, Srsf7,
Taok1, Rbm22, Epha4, Asxl2, Cntnap2, Ccndbp1, Foxb1, Sesn3, Cdh8, Naa15, Zfhx4, Gpbp1, Wdfy2, C16orf87, Six4, Inhba, Sertad4, Ube2d3, Scml2, Crim1, Dmxl2, Arrdc3, Ccdc6, Wscd2, Mtf1,
Ube2l3, Olfm3, Itga2, Klf7, Grik2, Eya3, Acvr2a, Stxbp6, Clasp1, Tcerg1, Unc80, Dr1, Dnajb14, Cstf3, Peak1, Pals1, Camta2, Zbtb4, Hand2, Ghitm, Pcdha9, Epc1, Mboat1, Kcnj10, Lmbrd2,
Hic2, Sgtb, Wdr37, Evx2, Vcan, Rab11a, Tbc1d14, Pacs2, Pcdha8, Runx1, Dip2b, Prkce, Fmr1, Dlg2, Smg7, Sema4f, Pdgfra, Qki, Stc1, Zbtb8b, Hyou1, Enah, Nr4a3, Ythdc1, Syne1,
Epm2aip1, Luzp1, Grm5, Bclaf1, Bmpr2, Lin28b, Palm2akap2, Rras2, Ank1, Slc4a10, Atxn1, Nr2c2, Kank1, Sema3c, Bcl9, Pcdha10, Hoxb5, Rlim, Rmnd5a, Pknox1, Rad21, Atxn3, Mfap3l, Abi3bp, Smad7,
Rbm3, Ube2h, Plxnc1, Nkap, Nsmaf, Pcdha11, Zeb1, Hcn1, Onecut2, Pafah1b2, Pcsk1, Cpt1a, Mbnl2, Lox, Pnrc1, Mtf2, Plppr4, Zfp618, Nipbl, Nog, Ythdf2, Cdk8, Gcnt2, Atp8a1, Gigyf1,
Bcl6, Mtcl1, Etv6, Dip2a, Mknk2, Foxp1, Rora, Jazf1, Cep135, Osbpl8, Pcdha7, Akirin1, Ilf3, Med12l, Evx1, Lonrf2, Papolg, Plcb1, Tubd1, KIAA0247, Tmed8, ZNF236, Zfhx3, Slitrk3, Gse1,
Dtna, Rnf34, Rab3il1, Gabrb1, Mfsd6, Tlk1, Gpd1l, Pdcd6ip, Parp2, Sfmbt1, Slc9a6, Nucks1, KIAA0226, Abtb2, Cxxc5, Zfp24, Ccnt1, Pspc1, Gng2, Cdkl2, Pja2, Pbx1, Cnnm2, G6pc3, Mex3a,
Adarb1, Trim13, Gmfb, Nlk, Rnf43, Sun1, Slx4, Tgfbr1, C11orf30, Pcdhac1, Slc30a1, Cdyl, Tbl1x, Pi4k2a, KIAA1244, KIAA1239, Etnk1, Tada2b, Gpr22, Tbc1d15, Cbx5, Tmeff1, Gpd2, Syt3, Foxk1,
Yipf6, Il1rapl1, Cdk17, Pak6, Tbx18, Nab1, Zfp697, Hnrnph1, Sdc2, Bach2, Ino80, Mapk1, G3bp2, Xpo7, Fnip2, Sec24c, E2f7, Tnik, Senp1, Naa20, Usp12, Chl1, Sim1, Fmnl2, Hycc2,
Aplp2, Atp6v1a, Bcl2, Atp2b2, Hipk3, Kcmf1, Slf2, Pam, Rap1b, Nme1, Purb, Pawr, Camsap1, Adarb2, Tmem64, Lrp6, Kif3b, Nufip2, Tardbp, Slc6a2, Map4k4, Timp3, Lgalsl, Lcor, Tent5c,
Golga1, Kras, Chp1, Afg3l2, Reck, Zeb2, Gfpt1, Apba1, Naa50, Pcdha12, Kcnk10, Chd9, Pcdha13, Hephl1, Ywhaz, Kcna4, Gnaq, Ahnak, Acvr1c, Rfx5, Ube2b, Mex3b, Dyrk2, Klhl5, Mga,
Pde5a, Slc25a36, Slc10a7, Pcdha1, Rbm26, Tulp4, Ap5m1, Kctd16, Spata13, Lrrn1, Rasa2, Msi1, Bend4, Trpm3, Pdk4, Dock7, Cep97, Eeig1, Cnksr2, Grk2, Cacna2d2, Yod1, Rbpms, Prkaa1, Cdk18,
Adamtsl1, Slc38a2, Creb1, Magohb, Prkar2a, Spag9, Fbxo41, Rala, Med8, Sox6, Rps6ka3, Tmem127, Cdx2, Rapgef2, Tmem242, Cluh, Ncald, Nfatc2ip, Kars1, Glcci1, Glis3, Brwd1, Itga6, Hmgb2, Rfx3,
Pla2g4a, Trerf1, Cd47, Derl2, Cd2ap, Dusp5, Ap1g1, Iqsec2, Gria2, Ogt, Mycbp, Grm1, Negr1, Ccnf, Sik3, Gata6, Marcks, Vangl1, Hmgb1, Rab3gap2, Mpzl3, Mapt, Lpp, Gabra4, Sall3,
Acvr2b, Podxl, C2cd5, Sos1, Cecr2, Unkl, Dhx57, Zfp536, Usp15, Lemd3, Gas7, Tns1, Csnk1g1, Acsl6, Ppp1cb, Ywhag, Erg, Slmap, Muc19, Ppp1r12b, Yy1, Tead1, Egr3, Mtmr12, Xiap,
Pnisr, Itga3, Marchf6, Tns3, Mecp2, Pdcd4
